Organism: Phreatobacter oligotrophus. Proteins placed by automatic annotation (unreviewed entries).

Sub-pathway: sulfite from sulfate
Step 1 of 3: sulfate adenylyltransferase (EC 2.7.7.4). Genes: cysD (C8P69_104294, A0A2T4Z5S6)
  sulfate + ATP + H(+) = adenosine 5'-phosphosulfate + diphosphate [RHEA:18133]

Pathway: hydrogen sulfide biosynthesis (sulfur metabolism) in Phreatobacter oligotrophus.
